FAD biosynthesis in Geodermatophilus ruber

Class: Cofactor biosynthesis. Proteins placed by automatic annotation (unreviewed entries).

Sub-pathway: FAD from FMN
Step 1 of 1: FAD synthase (EC 2.7.7.2); riboflavin kinase (EC 2.7.1.26). Genes: SAMN04488085_11985 (A0A1I4L1A8)
  FMN + ATP + H(+) = FAD + diphosphate [RHEA:17237]
  riboflavin + ATP = FMN + ADP + H(+) [RHEA:14357]
